Tetrahydrofolate biosynthesis in Streptomyces apricus

Class: Cofactor biosynthesis. Proteins placed by automatic annotation (unreviewed entries).

Sub-pathway: 2-amino-4-hydroxy-6-hydroxymethyl-7,8-dihydropteridine diphosphate from 7,8-dihydroneopterin triphosphate
Step 3 of 4: dihydroneopterin aldolase (EC 4.1.2.25). Genes: folB (FGF04_17340, A0A5B0B527)
  7,8-dihydroneopterin = 6-hydroxymethyl-7,8-dihydropterin + glycolaldehyde [RHEA:10540]
Step 4 of 4: 2-amino-4-hydroxy-6-hydroxymethyldihydropteridine diphosphokinase (EC 2.7.6.3). Genes: folK (FGF04_17345, A0A5B0B2R5)
  6-hydroxymethyl-7,8-dihydropterin + ATP = (7,8-dihydropterin-6-yl)methyl diphosphate + AMP + H(+) [RHEA:11412]

Sub-pathway: 7,8-dihydrofolate from 2-amino-4-hydroxy-6-hydroxymethyl-7,8-dihydropteridine diphosphate and 4-aminobenzoate
Step 1 of 2: dihydropteroate synthase (EC 2.5.1.15). Genes: folP (FGF04_17330, A0A5B0B0S5)
  (7,8-dihydropterin-6-yl)methyl diphosphate + 4-aminobenzoate = 7,8-dihydropteroate + diphosphate [RHEA:19949]

Not placed at a step:
Other members. Genes: folP (FGF04_14305, A0A5B0B5D7)
